L-methionine biosynthesis via salvage pathway in Chloropicon primus

Class: Amino-acid biosynthesis. Proteins placed by automatic annotation (unreviewed entries).

Sub-pathway: L-methionine from S-methyl-5-thio-alpha-D-ribose 1-phosphate
Step 1 of 6: S-methyl-5-thioribose-1-phosphate isomerase (EC 5.3.1.23). Genes: A3770_06p45110 (A0A5B8MN97)
  5-(methylsulfanyl)-alpha-D-ribose 1-phosphate = 5-(methylsulfanyl)-D-ribulose 1-phosphate [RHEA:19989]
